Organism: Bifidobacterium boum. Proteins placed by automatic annotation (unreviewed entries).

Sub-pathway: AMP from IMP
Step 1 of 2: adenylosuccinate synthase (EC 6.3.4.4). Genes: purA (BBOU_1096, A0A086ZKS4)
  IMP + L-aspartate + GTP = N(6)-(1,2-dicarboxyethyl)-AMP + GDP + phosphate + 2 H(+) [RHEA:15753]

Pathway: AMP biosynthesis via de novo pathway (purine metabolism) in Bifidobacterium boum.
